# Bv5_119970_ctha targets

Organism: Beta vulgaris
Source: PlantRegMap
Method: promoter scan with the factor's binding motif, no further support

Genes with the motif in their promoter (465):
Bv1_000400_zfic, Bv1_001090_kfgd, Bv1_001110_mjwx, Bv1_001360_utxu, Bv1_002210_qseg, Bv1_002360_axyi, Bv1_003030_ejss, Bv1_003780_zfyk, Bv1_004810_ikds, Bv1_005691z12, Bv1_007220_eddx, Bv1_009000_oyaw, Bv1_009330_pyos, Bv1_009490_qckh, Bv1_009500_nhnk, Bv1_009991z49, Bv1_011470_xeej, Bv1_011630_mwgz, Bv1_013081z149, Bv1_013700_rqxi, Bv1_013790_jjwp, Bv1_013791z177, Bv1_014910_qpia, Bv1_015490_wamm, Bv1_015960_iztr,
Bv1_016100_memx, Bv1_016270_egcp, Bv1_016370_hjtx, Bv1_016480_prnw, Bv1_016490_ogom, Bv1_017230_wmjs, Bv1_017250_hdez, Bv1_017510_akrj, Bv1_018110_xrfj, Bv1_018530_hznk, Bv1_019160_aqcf, Bv1_019481z250, Bv1_020890_kqwp, Bv1_020960_jwip, Bv1_021271z274, Bv1_021670_oyae, Bv1_022641z308, Bv2_023850_dpwr, Bv2_024120_wxuh, Bv2_024470_azrf, Bv2_025460_xhyw, Bv2_025720_zxhf, Bv2_025850_duek, Bv2_025990_gnmo, Bv2_026060_drjp,
Bv2_028020_grdy, Bv2_028270_dkfz, Bv2_029660_jsni, Bv2_031220_qyax, Bv2_031280_uige, Bv2_033720_ctmu, Bv2_033800_hwum, Bv2_034220_scas, Bv2_034490_udsn, Bv2_034680_zdpu, Bv2_034930_mnuh, Bv2_035930_odnc, Bv2_036140_unun, Bv2_036251z400, Bv2_036740_hhax, Bv2_036810_hnnf, Bv2_036811z414, Bv2_037570_yomk, Bv2_037660_inmm, Bv2_037670_dqyh, Bv2_038251z484, Bv2_039391z518, Bv2_039490_xiud, Bv2_041860_jrmt, Bv2_043120_nnsx,
Bv2_043380_fxrk, Bv2_043760_nhgm, Bv2_044700_hqix, Bv2_045470_hpio, Bv2_045500_kpis, Bv2_045841z605, Bv2_046040_rwoo, Bv3_050000_sanj, Bv3_050320_azzi, Bv3_051040_xmfe, Bv3_051090_royt, Bv3_051130_ocrk, Bv3_051170_zqfa, Bv3_051950_hhqo, Bv3_052060_jtxa, Bv3_052300_hjpe, Bv3_052640_ymhm, Bv3_053080_yynm, Bv3_053350_qhgs, Bv3_053420_mfnx, Bv3_053430_eygq, Bv3_053450_aieg, Bv3_054920_podx, Bv3_055330_eihf, Bv3_055630_uscx,
Bv3_056220_tirq, Bv3_059150_zokm, Bv3_059860_rtyu, Bv3_059970_oecd, Bv3_060470_amjk, Bv3_061010_fujo, Bv3_061710_eiwy, Bv3_063180_ujux, Bv3_063580_cwxc, Bv3_064410_xauq, Bv3_064850_sejw, Bv3_065200_fiik, Bv3_066350_xfje, Bv3_066661z821, Bv3_066900_madm, Bv3_067450_etxn, Bv3_067660_otou, Bv3_068590_pruc, Bv3_069211z879, Bv3_070300_haww, Bv3_070421z920, Bv4_072220_zfoe, Bv4_073040_eqpu, Bv4_074000_aqmk, Bv4_074030_jhsa,
Bv4_075050_mpzu, Bv4_075350_mmrf, Bv4_075880_trmx, Bv4_076440_iwyj, Bv4_076810_zjgd, Bv4_077600_nock, Bv4_078050_kwyx, Bv4_080330_pijg, Bv4_080490_zeag, Bv4_081500_angk, Bv4_082100_azjg, Bv4_082180_zgyy, Bv4_082580_atpu, Bv4_082790_aeju, Bv4_083480_fijg, Bv4_083671z1009, Bv4_084461z1030, Bv4_084500_cgqi, Bv4_084740_hqpd, Bv4_084820_ewga, Bv4_084960_ywaq, Bv4_085000_ftde, Bv4_085730_tree, Bv4_085790_egcm, Bv4_086370_diso,
Bv4_086501z1083, Bv4_087320_qyoc, Bv4_087431z1115, Bv4_087650_insq, Bv4_087811z1123, Bv4_088110_efqj, Bv4_088410_hogm, Bv4_088490_wkks, Bv4_090120_xupn, Bv4_090580_giwg, Bv4_090710_jgof, Bv4_091110_aqoy, Bv4_091130_ekaa, Bv4_094071z1195, Bv4_094140_wscm, Bv4_094271z1211, Bv4_094320_ctzo, Bv4_094840_csri, Bv4_094870_jujt, Bv4_097630_twaa, Bv5_098030_aoom, Bv5_098210_qita, Bv5_099000_muim, Bv5_099431z1315, Bv5_100880_qdgj,
Bv5_101610_ghym, Bv5_102600_qkex, Bv5_102870_pjcq, Bv5_102950_kxpz, Bv5_103020_mmxt, Bv5_103041z1339, Bv5_103440_ineg, Bv5_103570_rjqt, Bv5_104330_mwyu, Bv5_105150_nsge, Bv5_106290_egyp, Bv5_106600_kmhk, Bv5_107330_woke, Bv5_110231z1481, Bv5_110440_cyri, Bv5_111060_mfqe, Bv5_111140_eazm, Bv5_111560_tcwd, Bv5_111900_kdem, Bv5_112851z1595, Bv5_114310_fqgf, Bv5_114891z1628, Bv5_114990_gpad, Bv5_115360_cema, Bv5_115400_cihq,
Bv5_115480_dirf, Bv5_115600_hpod, Bv5_116370_tnqr, Bv5_118800_duaq, Bv5_119580_dudn, Bv5_119650_ptiz, Bv5_119910_cjhh, Bv5_119970_ctha, Bv5_121330_zrdc, Bv5_121410_wpox, Bv5_121570_njdo, Bv5_121880_touz, Bv5_122200_qmjn, Bv5_122490_gtzu, Bv5_123200_druz, Bv5_123290_kpdp, Bv5_123390_quig, Bv5_123971z1686, Bv5_124120_dfss, Bv5_124801z1717, Bv5_126760_eiep, Bv6_127430_ayaf, Bv6_127530_kxwm, Bv6_127820_ixrf, Bv6_128750_xswk,
Bv6_129670_nmzd, Bv6_129940_nmnx, Bv6_129980_jqco, Bv6_130820_pqps, Bv6_132950_zmxt, Bv6_133030_qxom, Bv6_133210_uykq, Bv6_133450_shpp, Bv6_134050_gymc, Bv6_134160_azgu, Bv6_134170_yxpq, Bv6_135650_wqha, Bv6_135790_ozeh, Bv6_135810_axxc, Bv6_135960_owhn, Bv6_138661z1860, Bv6_138861z1861, Bv6_138870_pzec, Bv6_139270_nryx, Bv6_139340_xksu, Bv6_139990_gfdg, Bv6_140010_nnez, Bv6_140130_ymko, Bv6_140470_xnsr, Bv6_141130_yujg,
Bv6_141480_jodu, Bv6_141690_dmds, Bv6_141950_gmyf, Bv6_142231z1957, Bv6_142941z1991, Bv6_142950_whia, Bv6_143050_pjfi, Bv6_143060_qimf, Bv6_143061z1995, Bv6_143380_trmw, Bv6_143390_zdgg, Bv6_143860_zgan, Bv6_143920_cugh, Bv6_144131z2040, Bv6_144190_cdrt, Bv6_144571z2066, Bv6_144890_gixo, Bv6_146910_twpd, Bv6_147101z2144, Bv6_147470_qqmp, Bv6_147851z2166, Bv6_149291z2178, Bv6_149480_yqqc, Bv6_150280_xkfx, Bv6_150840_zenp,
Bv6_154440_tuon, Bv7_156720_cina, Bv7_157890_zsir, Bv7_160420_anjf, Bv7_161761z2328, Bv7_162741z2347, Bv7_163300_uort, Bv7_163760_icpd, Bv7_164021z2400, Bv7_165031z2452, Bv7_165170_gttx, Bv7_165630_txie, Bv7_166271z2511, Bv7_166390_ekrr, Bv7_166580_udec, Bv7_168220_tqgd, Bv7_169520_osqk, Bv7_170640_zktq, Bv7_171270_mgfh, Bv7_171730_uypr, Bv7_172570_ifcz, Bv7_172790_fjsr, Bv7_172810_hgfi, Bv7_174030_anqs, Bv7_174160_nend,
Bv7_174200_gsdp, Bv7_177301z2621, Bv7_178690_yshc, Bv7_179030_omux, Bv7_179130_nwtn, Bv7_179931z2673, Bv8_182590_swpc, Bv8_182911z2707, Bv8_183330_tcon, Bv8_186060_sehk, Bv8_186080_teto, Bv8_186200_nsez, Bv8_186890_hjzp, Bv8_187360_ytit, Bv8_187710_ezen, Bv8_188040_qeaj, Bv8_189431z2869, Bv8_190330_wnnk, Bv8_190500_kwfo, Bv8_190950_fsqw, Bv8_191051z2911, Bv8_191410_ghpq, Bv8_191920_uxfr, Bv8_192351z2919, Bv8_193970_okwz,
Bv8_195200_nxso, Bv8_195270_nhxe, Bv8_195840_uooi, Bv8_195890_csqo, Bv8_197970_cpyp, Bv8_199140_zrhd, Bv8_199290_gmra, Bv8_200650_hzrh, Bv8_200731z2965, Bv8_201870_cxod, Bv8_202131z3011, Bv9_204590_qsfd, Bv9_204911z3038, Bv9_205310_zyqz, Bv9_206740_yzhr, Bv9_206980_zzcc, Bv9_207071z3090, Bv9_207341z3102, Bv9_207391z3107, Bv9_207881z3132, Bv9_209280_hyhy, Bv9_209610_zafa, Bv9_210260_hxzm, Bv9_210460_fsmg, Bv9_210491z3240,
Bv9_211520_yjxi, Bv9_211620_xusp, Bv9_211800_kcxj, Bv9_212550_zzzq, Bv9_212790_fihz, Bv9_213491z3296, Bv9_213670_unzj, Bv9_213910_ouuu, Bv9_214420_dyyy, Bv9_214750_icra, Bv9_214960_htkj, Bv9_215570_ffhx, Bv9_217600_ogiw, Bv9_218190_sxzk, Bv9_218220_kaca, Bv9_218420_jhhe, Bv9_219450_uuik, Bv9_220450_qcfr, Bv9_220650_jyxf, Bv9_220880_hnnr, Bv9_221870_ruqu, Bv9_222110_roje, Bv9_223190_cppa, Bv9_225070_jpic, Bv9_225791z3372,
Bv_000230_imei, Bv_000540_hoty, Bv_001250_pikf, Bv_001401z35, Bv_001480_pwzj, Bv_001701z49, Bv_001761z50, Bv_002150_hdxy, Bv_002330_oxdf, Bv_002551z88, Bv_002680_mgwx, Bv_002910_wkct, Bv_003640_uxgt, Bv_003690_phky, Bv_004070_xypg, Bv_004210_wrmp, Bv_004501z147, Bv_005851z177, Bv_005851z178, Bv_007830_zswu, Bv_007840_zutx, Bv_008760_irpd, Bv_008810_rnkq, Bv_009320_qrjh, Bv_009330_muai,
Bv_009570_ecew, Bv_011320_jpwp, Bv_011710_iwop, Bv_012831z399, Bv_013080_kkaw, Bv_013460_qonx, Bv_016341z586, Bv_017211z726, Bv_017691z832, Bv_017780_umfc, Bv_018121z885, Bv_018410_aoux, Bv_018591z974, Bv_018901z1021, Bv_019341z1142, Bv_019501z1190, Bv_020910_deuq, Bv_021400_ekni, Bv_021651z1568, Bv_022241z1691, Bv_023020_wmow, Bv_023120_yusd, Bv_023161z1874, Bv_023801z2020, Bv_025671z2356,
Bv_026431z2539, Bv_026850_pzos, Bv_026871z2641, Bv_026871z2642, Bv_028571z3017, Bv_029070_yaih, Bv_029491z3282, Bv_030171z3433, Bv_030330_wwwj, Bv_030690_heoe, Bv_030730_cdkz, Bv_033810_joie, Bv_034021z4633, Bv_034201z4701, Bv_034350_fprh, Bv_034911z4927, Bv_034911z4934, Bv_035701z5207, Bv_036051z5370, Bv_036220_kucq, Bv_036581z5582, Bv_036591z5590, Bv_036991z5745, Bv_037131z5836, Bv_037161z5854,
Bv_037561z6019, Bv_037561z6027, Bv_038391z6409, Bv_038911z6641, Bv_039530_qkdd, Bv_039580_coqu, Bv_039831z7076, Bv_040211z7274, Bv_040901z7637, Bv_041121z7781, Bv_041561z8014, Bv_041851z8191, Bv_042011z8343, Bv_042881z9041, Bv_042941z9127
